# Lus10039940.g targets (part 1 of 5)

Organism: Linum usitatissimum
Source: PlantRegMap
Method: promoter scan with the factor's binding motif, no further support

Genes with the motif in their promoter (8450):
Lus10000003.g, Lus10000017.g, Lus10000026.g, Lus10000042.g, Lus10000046.g, Lus10000053.g, Lus10000061.g, Lus10000067.g, Lus10000093.g, Lus10000108.g, Lus10000123.g, Lus10000177.g, Lus10000178.g, Lus10000182.g, Lus10000183.g, Lus10000191.g, Lus10000210.g, Lus10000227.g, Lus10000248.g, Lus10000258.g, Lus10000261.g, Lus10000262.g, Lus10000265.g, Lus10000267.g, Lus10000268.g,
Lus10000276.g, Lus10000283.g, Lus10000284.g, Lus10000288.g, Lus10000298.g, Lus10000299.g, Lus10000301.g, Lus10000305.g, Lus10000312.g, Lus10000314.g, Lus10000315.g, Lus10000326.g, Lus10000333.g, Lus10000341.g, Lus10000342.g, Lus10000345.g, Lus10000347.g, Lus10000360.g, Lus10000372.g, Lus10000382.g, Lus10000385.g, Lus10000386.g, Lus10000405.g, Lus10000414.g, Lus10000418.g,
Lus10000429.g, Lus10000430.g, Lus10000432.g, Lus10000439.g, Lus10000444.g, Lus10000450.g, Lus10000462.g, Lus10000463.g, Lus10000466.g, Lus10000467.g, Lus10000484.g, Lus10000489.g, Lus10000490.g, Lus10000498.g, Lus10000499.g, Lus10000513.g, Lus10000518.g, Lus10000523.g, Lus10000525.g, Lus10000532.g, Lus10000533.g, Lus10000542.g, Lus10000557.g, Lus10000558.g, Lus10000560.g,
Lus10000562.g, Lus10000566.g, Lus10000572.g, Lus10000583.g, Lus10000590.g, Lus10000594.g, Lus10000597.g, Lus10000620.g, Lus10000621.g, Lus10000628.g, Lus10000633.g, Lus10000640.g, Lus10000645.g, Lus10000655.g, Lus10000656.g, Lus10000659.g, Lus10000663.g, Lus10000670.g, Lus10000672.g, Lus10000675.g, Lus10000688.g, Lus10000691.g, Lus10000697.g, Lus10000700.g, Lus10000702.g,
Lus10000707.g, Lus10000718.g, Lus10000721.g, Lus10000724.g, Lus10000730.g, Lus10000732.g, Lus10000734.g, Lus10000735.g, Lus10000736.g, Lus10000737.g, Lus10000745.g, Lus10000750.g, Lus10000757.g, Lus10000765.g, Lus10000771.g, Lus10000775.g, Lus10000777.g, Lus10000789.g, Lus10000795.g, Lus10000797.g, Lus10000804.g, Lus10000809.g, Lus10000810.g, Lus10000811.g, Lus10000813.g,
Lus10000819.g, Lus10000822.g, Lus10000825.g, Lus10000835.g, Lus10000848.g, Lus10000853.g, Lus10000856.g, Lus10000858.g, Lus10000859.g, Lus10000860.g, Lus10000863.g, Lus10000864.g, Lus10000868.g, Lus10000881.g, Lus10000883.g, Lus10000891.g, Lus10000893.g, Lus10000896.g, Lus10000901.g, Lus10000909.g, Lus10000917.g, Lus10000922.g, Lus10000924.g, Lus10000933.g, Lus10000937.g,
Lus10000940.g, Lus10000946.g, Lus10000953.g, Lus10000959.g, Lus10000963.g, Lus10000964.g, Lus10000969.g, Lus10000970.g, Lus10000972.g, Lus10000973.g, Lus10000976.g, Lus10000978.g, Lus10000982.g, Lus10000985.g, Lus10000988.g, Lus10000998.g, Lus10001000.g, Lus10001002.g, Lus10001004.g, Lus10001005.g, Lus10001008.g, Lus10001014.g, Lus10001019.g, Lus10001023.g, Lus10001025.g,
Lus10001047.g, Lus10001048.g, Lus10001073.g, Lus10001074.g, Lus10001101.g, Lus10001102.g, Lus10001111.g, Lus10001112.g, Lus10001120.g, Lus10001133.g, Lus10001137.g, Lus10001142.g, Lus10001157.g, Lus10001162.g, Lus10001165.g, Lus10001211.g, Lus10001218.g, Lus10001220.g, Lus10001251.g, Lus10001252.g, Lus10001257.g, Lus10001264.g, Lus10001266.g, Lus10001268.g, Lus10001269.g,
Lus10001271.g, Lus10001278.g, Lus10001287.g, Lus10001289.g, Lus10001294.g, Lus10001297.g, Lus10001299.g, Lus10001300.g, Lus10001311.g, Lus10001312.g, Lus10001314.g, Lus10001318.g, Lus10001320.g, Lus10001323.g, Lus10001333.g, Lus10001346.g, Lus10001355.g, Lus10001360.g, Lus10001366.g, Lus10001368.g, Lus10001373.g, Lus10001385.g, Lus10001387.g, Lus10001388.g, Lus10001399.g,
Lus10001404.g, Lus10001439.g, Lus10001441.g, Lus10001444.g, Lus10001449.g, Lus10001455.g, Lus10001457.g, Lus10001461.g, Lus10001462.g, Lus10001467.g, Lus10001479.g, Lus10001480.g, Lus10001481.g, Lus10001487.g, Lus10001493.g, Lus10001495.g, Lus10001498.g, Lus10001499.g, Lus10001500.g, Lus10001502.g, Lus10001503.g, Lus10001506.g, Lus10001516.g, Lus10001517.g, Lus10001534.g,
Lus10001540.g, Lus10001546.g, Lus10001552.g, Lus10001555.g, Lus10001563.g, Lus10001568.g, Lus10001571.g, Lus10001572.g, Lus10001580.g, Lus10001588.g, Lus10001589.g, Lus10001593.g, Lus10001604.g, Lus10001607.g, Lus10001608.g, Lus10001610.g, Lus10001613.g, Lus10001617.g, Lus10001619.g, Lus10001621.g, Lus10001624.g, Lus10001627.g, Lus10001628.g, Lus10001633.g, Lus10001641.g,
Lus10001642.g, Lus10001644.g, Lus10001651.g, Lus10001656.g, Lus10001667.g, Lus10001671.g, Lus10001672.g, Lus10001682.g, Lus10001685.g, Lus10001688.g, Lus10001704.g, Lus10001711.g, Lus10001713.g, Lus10001729.g, Lus10001735.g, Lus10001736.g, Lus10001738.g, Lus10001752.g, Lus10001759.g, Lus10001762.g, Lus10001763.g, Lus10001765.g, Lus10001767.g, Lus10001780.g, Lus10001782.g,
Lus10001797.g, Lus10001802.g, Lus10001806.g, Lus10001810.g, Lus10001815.g, Lus10001818.g, Lus10001820.g, Lus10001822.g, Lus10001831.g, Lus10001834.g, Lus10001838.g, Lus10001844.g, Lus10001846.g, Lus10001847.g, Lus10001848.g, Lus10001852.g, Lus10001856.g, Lus10001862.g, Lus10001864.g, Lus10001870.g, Lus10001871.g, Lus10001877.g, Lus10001878.g, Lus10001879.g, Lus10001880.g,
Lus10001881.g, Lus10001886.g, Lus10001917.g, Lus10001923.g, Lus10001934.g, Lus10001935.g, Lus10001941.g, Lus10001944.g, Lus10001952.g, Lus10001956.g, Lus10001973.g, Lus10001977.g, Lus10001979.g, Lus10001985.g, Lus10002012.g, Lus10002023.g, Lus10002027.g, Lus10002029.g, Lus10002030.g, Lus10002033.g, Lus10002037.g, Lus10002058.g, Lus10002067.g, Lus10002076.g, Lus10002083.g,
Lus10002085.g, Lus10002087.g, Lus10002090.g, Lus10002091.g, Lus10002103.g, Lus10002106.g, Lus10002114.g, Lus10002115.g, Lus10002139.g, Lus10002149.g, Lus10002154.g, Lus10002160.g, Lus10002166.g, Lus10002171.g, Lus10002182.g, Lus10002183.g, Lus10002186.g, Lus10002189.g, Lus10002192.g, Lus10002194.g, Lus10002195.g, Lus10002198.g, Lus10002210.g, Lus10002212.g, Lus10002213.g,
Lus10002221.g, Lus10002238.g, Lus10002255.g, Lus10002262.g, Lus10002267.g, Lus10002275.g, Lus10002279.g, Lus10002281.g, Lus10002285.g, Lus10002291.g, Lus10002298.g, Lus10002306.g, Lus10002313.g, Lus10002315.g, Lus10002320.g, Lus10002322.g, Lus10002323.g, Lus10002334.g, Lus10002335.g, Lus10002336.g, Lus10002341.g, Lus10002345.g, Lus10002346.g, Lus10002347.g, Lus10002349.g,
Lus10002355.g, Lus10002367.g, Lus10002380.g, Lus10002383.g, Lus10002385.g, Lus10002401.g, Lus10002406.g, Lus10002419.g, Lus10002421.g, Lus10002432.g, Lus10002434.g, Lus10002438.g, Lus10002440.g, Lus10002441.g, Lus10002447.g, Lus10002454.g, Lus10002464.g, Lus10002465.g, Lus10002466.g, Lus10002468.g, Lus10002480.g, Lus10002481.g, Lus10002487.g, Lus10002489.g, Lus10002509.g,
Lus10002530.g, Lus10002534.g, Lus10002551.g, Lus10002560.g, Lus10002562.g, Lus10002568.g, Lus10002577.g, Lus10002578.g, Lus10002581.g, Lus10002586.g, Lus10002596.g, Lus10002597.g, Lus10002598.g, Lus10002599.g, Lus10002605.g, Lus10002606.g, Lus10002621.g, Lus10002626.g, Lus10002637.g, Lus10002639.g, Lus10002644.g, Lus10002645.g, Lus10002646.g, Lus10002651.g, Lus10002668.g,
Lus10002672.g, Lus10002676.g, Lus10002677.g, Lus10002678.g, Lus10002679.g, Lus10002690.g, Lus10002694.g, Lus10002698.g, Lus10002706.g, Lus10002710.g, Lus10002715.g, Lus10002718.g, Lus10002719.g, Lus10002723.g, Lus10002724.g, Lus10002739.g, Lus10002752.g, Lus10002756.g, Lus10002764.g, Lus10002765.g, Lus10002767.g, Lus10002769.g, Lus10002771.g, Lus10002772.g, Lus10002774.g,
Lus10002778.g, Lus10002794.g, Lus10002800.g, Lus10002801.g, Lus10002810.g, Lus10002811.g, Lus10002812.g, Lus10002814.g, Lus10002815.g, Lus10002821.g, Lus10002825.g, Lus10002827.g, Lus10002829.g, Lus10002834.g, Lus10002835.g, Lus10002836.g, Lus10002841.g, Lus10002849.g, Lus10002850.g, Lus10002851.g, Lus10002854.g, Lus10002856.g, Lus10002858.g, Lus10002862.g, Lus10002864.g,
Lus10002872.g, Lus10002876.g, Lus10002878.g, Lus10002880.g, Lus10002887.g, Lus10002895.g, Lus10002898.g, Lus10002901.g, Lus10002904.g, Lus10002920.g, Lus10002925.g, Lus10002927.g, Lus10002935.g, Lus10002937.g, Lus10002940.g, Lus10002941.g, Lus10002946.g, Lus10002947.g, Lus10002952.g, Lus10002953.g, Lus10002954.g, Lus10002962.g, Lus10002963.g, Lus10002968.g, Lus10002972.g,
Lus10002978.g, Lus10002982.g, Lus10002985.g, Lus10002990.g, Lus10002996.g, Lus10002997.g, Lus10003003.g, Lus10003008.g, Lus10003022.g, Lus10003031.g, Lus10003032.g, Lus10003037.g, Lus10003038.g, Lus10003046.g, Lus10003051.g, Lus10003053.g, Lus10003065.g, Lus10003085.g, Lus10003087.g, Lus10003090.g, Lus10003093.g, Lus10003098.g, Lus10003100.g, Lus10003111.g, Lus10003120.g,
Lus10003131.g, Lus10003144.g, Lus10003146.g, Lus10003147.g, Lus10003157.g, Lus10003158.g, Lus10003159.g, Lus10003160.g, Lus10003165.g, Lus10003173.g, Lus10003180.g, Lus10003183.g, Lus10003189.g, Lus10003194.g, Lus10003196.g, Lus10003203.g, Lus10003219.g, Lus10003229.g, Lus10003237.g, Lus10003246.g, Lus10003249.g, Lus10003254.g, Lus10003257.g, Lus10003258.g, Lus10003264.g,
Lus10003266.g, Lus10003270.g, Lus10003271.g, Lus10003284.g, Lus10003290.g, Lus10003317.g, Lus10003324.g, Lus10003326.g, Lus10003327.g, Lus10003330.g, Lus10003344.g, Lus10003349.g, Lus10003357.g, Lus10003370.g, Lus10003371.g, Lus10003375.g, Lus10003376.g, Lus10003377.g, Lus10003378.g, Lus10003379.g, Lus10003388.g, Lus10003391.g, Lus10003392.g, Lus10003397.g, Lus10003399.g,
Lus10003406.g, Lus10003415.g, Lus10003439.g, Lus10003444.g, Lus10003445.g, Lus10003458.g, Lus10003477.g, Lus10003480.g, Lus10003481.g, Lus10003482.g, Lus10003490.g, Lus10003497.g, Lus10003512.g, Lus10003513.g, Lus10003519.g, Lus10003524.g, Lus10003526.g, Lus10003527.g, Lus10003529.g, Lus10003536.g, Lus10003539.g, Lus10003540.g, Lus10003541.g, Lus10003554.g, Lus10003560.g,
Lus10003562.g, Lus10003568.g, Lus10003573.g, Lus10003574.g, Lus10003575.g, Lus10003582.g, Lus10003583.g, Lus10003586.g, Lus10003589.g, Lus10003592.g, Lus10003594.g, Lus10003605.g, Lus10003624.g, Lus10003630.g, Lus10003637.g, Lus10003644.g, Lus10003648.g, Lus10003649.g, Lus10003652.g, Lus10003656.g, Lus10003657.g, Lus10003661.g, Lus10003664.g, Lus10003670.g, Lus10003675.g,
Lus10003676.g, Lus10003685.g, Lus10003689.g, Lus10003690.g, Lus10003691.g, Lus10003693.g, Lus10003694.g, Lus10003706.g, Lus10003709.g, Lus10003727.g, Lus10003734.g, Lus10003735.g, Lus10003736.g, Lus10003739.g, Lus10003742.g, Lus10003743.g, Lus10003745.g, Lus10003771.g, Lus10003777.g, Lus10003779.g, Lus10003788.g, Lus10003806.g, Lus10003808.g, Lus10003811.g, Lus10003822.g,
Lus10003831.g, Lus10003837.g, Lus10003848.g, Lus10003850.g, Lus10003851.g, Lus10003852.g, Lus10003855.g, Lus10003856.g, Lus10003860.g, Lus10003862.g, Lus10003866.g, Lus10003875.g, Lus10003886.g, Lus10003894.g, Lus10003898.g, Lus10003906.g, Lus10003913.g, Lus10003914.g, Lus10003917.g, Lus10003918.g, Lus10003921.g, Lus10003924.g, Lus10003928.g, Lus10003933.g, Lus10003934.g,
Lus10003938.g, Lus10003940.g, Lus10003943.g, Lus10003958.g, Lus10003959.g, Lus10003960.g, Lus10003970.g, Lus10003974.g, Lus10003977.g, Lus10003981.g, Lus10003983.g, Lus10003988.g, Lus10003990.g, Lus10004000.g, Lus10004021.g, Lus10004023.g, Lus10004024.g, Lus10004030.g, Lus10004032.g, Lus10004036.g, Lus10004040.g, Lus10004041.g, Lus10004045.g, Lus10004048.g, Lus10004054.g,
Lus10004055.g, Lus10004065.g, Lus10004070.g, Lus10004071.g, Lus10004075.g, Lus10004078.g, Lus10004079.g, Lus10004098.g, Lus10004106.g, Lus10004108.g, Lus10004131.g, Lus10004133.g, Lus10004146.g, Lus10004147.g, Lus10004151.g, Lus10004155.g, Lus10004158.g, Lus10004159.g, Lus10004171.g, Lus10004172.g, Lus10004176.g, Lus10004179.g, Lus10004180.g, Lus10004183.g, Lus10004187.g,
Lus10004190.g, Lus10004193.g, Lus10004195.g, Lus10004200.g, Lus10004203.g, Lus10004204.g, Lus10004208.g, Lus10004216.g, Lus10004217.g, Lus10004219.g, Lus10004221.g, Lus10004226.g, Lus10004227.g, Lus10004228.g, Lus10004241.g, Lus10004243.g, Lus10004247.g, Lus10004248.g, Lus10004259.g, Lus10004266.g, Lus10004270.g, Lus10004276.g, Lus10004277.g, Lus10004278.g, Lus10004300.g,
Lus10004302.g, Lus10004320.g, Lus10004321.g, Lus10004325.g, Lus10004328.g, Lus10004332.g, Lus10004336.g, Lus10004340.g, Lus10004345.g, Lus10004350.g, Lus10004357.g, Lus10004358.g, Lus10004387.g, Lus10004396.g, Lus10004403.g, Lus10004404.g, Lus10004405.g, Lus10004412.g, Lus10004413.g, Lus10004418.g, Lus10004421.g, Lus10004426.g, Lus10004429.g, Lus10004442.g, Lus10004451.g,
Lus10004460.g, Lus10004462.g, Lus10004469.g, Lus10004472.g, Lus10004474.g, Lus10004478.g, Lus10004483.g, Lus10004489.g, Lus10004496.g, Lus10004501.g, Lus10004502.g, Lus10004503.g, Lus10004515.g, Lus10004532.g, Lus10004533.g, Lus10004538.g, Lus10004541.g, Lus10004543.g, Lus10004544.g, Lus10004545.g, Lus10004547.g, Lus10004549.g, Lus10004563.g, Lus10004570.g, Lus10004574.g,
Lus10004575.g, Lus10004580.g, Lus10004583.g, Lus10004590.g, Lus10004592.g, Lus10004594.g, Lus10004599.g, Lus10004601.g, Lus10004612.g, Lus10004615.g, Lus10004618.g, Lus10004619.g, Lus10004622.g, Lus10004624.g, Lus10004641.g, Lus10004642.g, Lus10004643.g, Lus10004645.g, Lus10004648.g, Lus10004654.g, Lus10004660.g, Lus10004666.g, Lus10004671.g, Lus10004678.g, Lus10004690.g,
Lus10004693.g, Lus10004694.g, Lus10004695.g, Lus10004700.g, Lus10004701.g, Lus10004703.g, Lus10004705.g, Lus10004708.g, Lus10004716.g, Lus10004718.g, Lus10004723.g, Lus10004729.g, Lus10004736.g, Lus10004740.g, Lus10004743.g, Lus10004747.g, Lus10004749.g, Lus10004750.g, Lus10004753.g, Lus10004760.g, Lus10004763.g, Lus10004764.g, Lus10004766.g, Lus10004772.g, Lus10004777.g,
Lus10004804.g, Lus10004814.g, Lus10004816.g, Lus10004836.g, Lus10004859.g, Lus10004861.g, Lus10004866.g, Lus10004867.g, Lus10004868.g, Lus10004869.g, Lus10004873.g, Lus10004874.g, Lus10004887.g, Lus10004888.g, Lus10004889.g, Lus10004917.g, Lus10004919.g, Lus10004922.g, Lus10004932.g, Lus10004933.g, Lus10004934.g, Lus10004936.g, Lus10004946.g, Lus10004957.g, Lus10004963.g,
Lus10004965.g, Lus10004966.g, Lus10004972.g, Lus10004973.g, Lus10004974.g, Lus10004977.g, Lus10004987.g, Lus10004991.g, Lus10004995.g, Lus10005002.g, Lus10005010.g, Lus10005011.g, Lus10005018.g, Lus10005033.g, Lus10005038.g, Lus10005041.g, Lus10005044.g, Lus10005048.g, Lus10005061.g, Lus10005062.g, Lus10005065.g, Lus10005071.g, Lus10005076.g, Lus10005077.g, Lus10005078.g,
Lus10005088.g, Lus10005104.g, Lus10005105.g, Lus10005106.g, Lus10005107.g, Lus10005112.g, Lus10005114.g, Lus10005116.g, Lus10005118.g, Lus10005128.g, Lus10005145.g, Lus10005152.g, Lus10005157.g, Lus10005158.g, Lus10005162.g, Lus10005165.g, Lus10005166.g, Lus10005168.g, Lus10005169.g, Lus10005175.g, Lus10005185.g, Lus10005197.g, Lus10005198.g, Lus10005199.g, Lus10005201.g,
Lus10005207.g, Lus10005210.g, Lus10005211.g, Lus10005212.g, Lus10005228.g, Lus10005238.g, Lus10005242.g, Lus10005249.g, Lus10005258.g, Lus10005264.g, Lus10005274.g, Lus10005276.g, Lus10005278.g, Lus10005279.g, Lus10005289.g, Lus10005295.g, Lus10005296.g, Lus10005297.g, Lus10005314.g, Lus10005316.g, Lus10005336.g, Lus10005350.g, Lus10005351.g, Lus10005352.g, Lus10005356.g,
Lus10005365.g, Lus10005371.g, Lus10005377.g, Lus10005384.g, Lus10005390.g, Lus10005400.g, Lus10005405.g, Lus10005408.g, Lus10005419.g, Lus10005421.g, Lus10005427.g, Lus10005429.g, Lus10005430.g, Lus10005435.g, Lus10005436.g, Lus10005439.g, Lus10005451.g, Lus10005456.g, Lus10005459.g, Lus10005460.g, Lus10005479.g, Lus10005483.g, Lus10005484.g, Lus10005487.g, Lus10005488.g,
Lus10005489.g, Lus10005492.g, Lus10005497.g, Lus10005498.g, Lus10005501.g, Lus10005515.g, Lus10005518.g, Lus10005519.g, Lus10005520.g, Lus10005526.g, Lus10005531.g, Lus10005538.g, Lus10005544.g, Lus10005554.g, Lus10005555.g, Lus10005556.g, Lus10005563.g, Lus10005571.g, Lus10005572.g, Lus10005579.g, Lus10005584.g, Lus10005586.g, Lus10005587.g, Lus10005591.g, Lus10005593.g,
Lus10005597.g, Lus10005600.g, Lus10005628.g, Lus10005629.g, Lus10005641.g, Lus10005645.g, Lus10005646.g, Lus10005653.g, Lus10005654.g, Lus10005662.g, Lus10005664.g, Lus10005667.g, Lus10005678.g, Lus10005682.g, Lus10005690.g, Lus10005691.g, Lus10005700.g, Lus10005702.g, Lus10005715.g, Lus10005724.g, Lus10005731.g, Lus10005732.g, Lus10005733.g, Lus10005739.g, Lus10005742.g,
Lus10005764.g, Lus10005766.g, Lus10005768.g, Lus10005769.g, Lus10005778.g, Lus10005782.g, Lus10005798.g, Lus10005799.g, Lus10005800.g, Lus10005801.g, Lus10005806.g, Lus10005813.g, Lus10005815.g, Lus10005816.g, Lus10005817.g, Lus10005818.g, Lus10005857.g, Lus10005872.g, Lus10005875.g, Lus10005880.g, Lus10005885.g, Lus10005892.g, Lus10005900.g, Lus10005901.g, Lus10005902.g,
Lus10005904.g, Lus10005911.g, Lus10005912.g, Lus10005915.g, Lus10005923.g, Lus10005926.g, Lus10005938.g, Lus10005952.g, Lus10005954.g, Lus10005966.g, Lus10005967.g, Lus10005975.g, Lus10005980.g, Lus10005985.g, Lus10005989.g, Lus10005990.g, Lus10005991.g, Lus10005994.g, Lus10005996.g, Lus10005999.g, Lus10006004.g, Lus10006025.g, Lus10006036.g, Lus10006038.g, Lus10006043.g,
Lus10006047.g, Lus10006052.g, Lus10006054.g, Lus10006058.g, Lus10006060.g, Lus10006066.g, Lus10006069.g, Lus10006077.g, Lus10006089.g, Lus10006095.g, Lus10006100.g, Lus10006101.g, Lus10006103.g, Lus10006110.g, Lus10006131.g, Lus10006133.g, Lus10006162.g, Lus10006169.g, Lus10006176.g, Lus10006177.g, Lus10006182.g, Lus10006186.g, Lus10006188.g, Lus10006191.g, Lus10006194.g,
Lus10006195.g, Lus10006205.g, Lus10006209.g, Lus10006225.g, Lus10006227.g, Lus10006228.g, Lus10006229.g, Lus10006233.g, Lus10006237.g, Lus10006238.g, Lus10006239.g, Lus10006252.g, Lus10006272.g, Lus10006278.g, Lus10006279.g, Lus10006291.g, Lus10006295.g, Lus10006297.g, Lus10006314.g, Lus10006315.g, Lus10006319.g, Lus10006320.g, Lus10006321.g, Lus10006325.g, Lus10006332.g,
Lus10006333.g, Lus10006334.g, Lus10006346.g, Lus10006349.g, Lus10006351.g, Lus10006358.g, Lus10006361.g, Lus10006364.g, Lus10006365.g, Lus10006377.g, Lus10006381.g, Lus10006385.g, Lus10006392.g, Lus10006396.g, Lus10006403.g, Lus10006404.g, Lus10006413.g, Lus10006416.g, Lus10006425.g, Lus10006430.g, Lus10006432.g, Lus10006433.g, Lus10006438.g, Lus10006443.g, Lus10006450.g,
Lus10006453.g, Lus10006461.g, Lus10006466.g, Lus10006467.g, Lus10006468.g, Lus10006469.g, Lus10006470.g, Lus10006478.g, Lus10006479.g, Lus10006496.g, Lus10006497.g, Lus10006499.g, Lus10006500.g, Lus10006506.g, Lus10006507.g, Lus10006512.g, Lus10006514.g, Lus10006521.g, Lus10006525.g, Lus10006527.g, Lus10006528.g, Lus10006552.g, Lus10006556.g, Lus10006564.g, Lus10006570.g,
Lus10006576.g, Lus10006587.g, Lus10006598.g, Lus10006602.g, Lus10006605.g, Lus10006610.g, Lus10006611.g, Lus10006618.g, Lus10006619.g, Lus10006621.g, Lus10006622.g, Lus10006627.g, Lus10006637.g, Lus10006643.g, Lus10006652.g, Lus10006653.g, Lus10006655.g, Lus10006660.g, Lus10006664.g, Lus10006674.g, Lus10006676.g, Lus10006677.g, Lus10006680.g, Lus10006682.g, Lus10006684.g,
Lus10006685.g, Lus10006690.g, Lus10006694.g, Lus10006717.g, Lus10006720.g, Lus10006721.g, Lus10006728.g, Lus10006733.g, Lus10006739.g, Lus10006766.g, Lus10006771.g, Lus10006775.g, Lus10006785.g, Lus10006787.g, Lus10006791.g, Lus10006795.g, Lus10006796.g, Lus10006801.g, Lus10006817.g, Lus10006821.g, Lus10006823.g, Lus10006829.g, Lus10006830.g, Lus10006831.g, Lus10006840.g,
Lus10006841.g, Lus10006843.g, Lus10006854.g, Lus10006864.g, Lus10006865.g, Lus10006874.g, Lus10006881.g, Lus10006888.g, Lus10006905.g, Lus10006912.g, Lus10006916.g, Lus10006925.g, Lus10006928.g, Lus10006932.g, Lus10006935.g, Lus10006947.g, Lus10006962.g, Lus10006966.g, Lus10006967.g, Lus10006968.g, Lus10006974.g, Lus10006975.g, Lus10006982.g, Lus10006991.g, Lus10006992.g,
Lus10006995.g, Lus10007002.g, Lus10007007.g, Lus10007014.g, Lus10007018.g, Lus10007022.g, Lus10007025.g, Lus10007028.g, Lus10007029.g, Lus10007032.g, Lus10007053.g, Lus10007054.g, Lus10007064.g, Lus10007076.g, Lus10007079.g, Lus10007083.g, Lus10007085.g, Lus10007090.g, Lus10007091.g, Lus10007101.g, Lus10007110.g, Lus10007124.g, Lus10007132.g, Lus10007136.g, Lus10007137.g,
Lus10007147.g, Lus10007150.g, Lus10007159.g, Lus10007164.g, Lus10007167.g, Lus10007170.g, Lus10007177.g, Lus10007185.g, Lus10007186.g, Lus10007204.g, Lus10007205.g, Lus10007206.g, Lus10007211.g, Lus10007218.g, Lus10007244.g, Lus10007245.g, Lus10007253.g, Lus10007257.g, Lus10007273.g, Lus10007274.g, Lus10007277.g, Lus10007279.g, Lus10007280.g, Lus10007284.g, Lus10007285.g,
Lus10007291.g, Lus10007292.g, Lus10007294.g, Lus10007300.g, Lus10007302.g, Lus10007303.g, Lus10007304.g, Lus10007314.g, Lus10007315.g, Lus10007316.g, Lus10007319.g, Lus10007321.g, Lus10007326.g, Lus10007329.g, Lus10007331.g, Lus10007337.g, Lus10007338.g, Lus10007341.g, Lus10007345.g, Lus10007347.g, Lus10007353.g, Lus10007359.g, Lus10007361.g, Lus10007362.g, Lus10007363.g,
Lus10007364.g, Lus10007365.g, Lus10007366.g, Lus10007378.g, Lus10007385.g, Lus10007391.g, Lus10007394.g, Lus10007412.g, Lus10007422.g, Lus10007433.g, Lus10007434.g, Lus10007445.g, Lus10007446.g, Lus10007459.g, Lus10007461.g, Lus10007478.g, Lus10007481.g, Lus10007483.g, Lus10007484.g, Lus10007485.g, Lus10007492.g, Lus10007494.g, Lus10007495.g, Lus10007512.g, Lus10007513.g,
Lus10007514.g, Lus10007516.g, Lus10007518.g, Lus10007519.g, Lus10007520.g, Lus10007522.g, Lus10007523.g, Lus10007529.g, Lus10007530.g, Lus10007544.g, Lus10007575.g, Lus10007576.g, Lus10007578.g, Lus10007581.g, Lus10007601.g, Lus10007602.g, Lus10007608.g, Lus10007613.g, Lus10007614.g, Lus10007615.g, Lus10007616.g, Lus10007617.g, Lus10007619.g, Lus10007628.g, Lus10007633.g,
Lus10007639.g, Lus10007641.g, Lus10007642.g, Lus10007647.g, Lus10007649.g, Lus10007652.g, Lus10007654.g, Lus10007656.g, Lus10007659.g, Lus10007660.g, Lus10007661.g, Lus10007662.g, Lus10007670.g, Lus10007689.g, Lus10007702.g, Lus10007709.g, Lus10007715.g, Lus10007717.g, Lus10007726.g, Lus10007734.g, Lus10007735.g, Lus10007739.g, Lus10007743.g, Lus10007744.g, Lus10007745.g,
Lus10007755.g, Lus10007760.g, Lus10007762.g, Lus10007764.g, Lus10007775.g, Lus10007777.g, Lus10007801.g, Lus10007804.g, Lus10007805.g, Lus10007838.g, Lus10007839.g, Lus10007840.g, Lus10007850.g, Lus10007854.g, Lus10007856.g, Lus10007858.g, Lus10007859.g, Lus10007860.g, Lus10007861.g, Lus10007863.g, Lus10007865.g, Lus10007866.g, Lus10007867.g, Lus10007869.g, Lus10007879.g,
Lus10007885.g, Lus10007889.g, Lus10007901.g, Lus10007904.g, Lus10007907.g, Lus10007913.g, Lus10007923.g, Lus10007926.g, Lus10007930.g, Lus10007932.g, Lus10007938.g, Lus10007940.g, Lus10007945.g, Lus10007954.g, Lus10007955.g, Lus10007964.g, Lus10007965.g, Lus10007966.g, Lus10007967.g, Lus10007971.g, Lus10007972.g, Lus10007973.g, Lus10007975.g, Lus10007982.g, Lus10007985.g,
Lus10007995.g, Lus10008004.g, Lus10008007.g, Lus10008025.g, Lus10008028.g, Lus10008029.g, Lus10008048.g, Lus10008052.g, Lus10008067.g, Lus10008068.g, Lus10008075.g, Lus10008080.g, Lus10008082.g, Lus10008085.g, Lus10008089.g, Lus10008091.g, Lus10008094.g, Lus10008096.g, Lus10008097.g, Lus10008098.g, Lus10008101.g, Lus10008109.g, Lus10008113.g, Lus10008114.g, Lus10008116.g,
Lus10008118.g, Lus10008121.g, Lus10008128.g, Lus10008134.g, Lus10008137.g, Lus10008139.g, Lus10008141.g, Lus10008150.g, Lus10008158.g, Lus10008160.g, Lus10008161.g, Lus10008165.g, Lus10008169.g, Lus10008170.g, Lus10008185.g, Lus10008186.g, Lus10008187.g, Lus10008189.g, Lus10008191.g, Lus10008193.g, Lus10008196.g, Lus10008208.g, Lus10008213.g, Lus10008216.g, Lus10008217.g,
Lus10008221.g, Lus10008228.g, Lus10008237.g, Lus10008242.g, Lus10008257.g, Lus10008261.g, Lus10008267.g, Lus10008270.g, Lus10008274.g, Lus10008276.g, Lus10008278.g, Lus10008284.g, Lus10008299.g, Lus10008303.g, Lus10008305.g, Lus10008308.g, Lus10008316.g, Lus10008339.g, Lus10008345.g, Lus10008346.g, Lus10008348.g, Lus10008354.g, Lus10008356.g, Lus10008357.g, Lus10008358.g,
Lus10008380.g, Lus10008390.g, Lus10008400.g, Lus10008401.g, Lus10008407.g, Lus10008408.g, Lus10008425.g, Lus10008436.g, Lus10008437.g, Lus10008451.g, Lus10008457.g, Lus10008462.g, Lus10008464.g, Lus10008475.g, Lus10008478.g, Lus10008492.g, Lus10008495.g, Lus10008502.g, Lus10008504.g, Lus10008505.g, Lus10008506.g, Lus10008511.g, Lus10008517.g, Lus10008521.g, Lus10008522.g,
Lus10008546.g, Lus10008549.g, Lus10008555.g, Lus10008556.g, Lus10008562.g, Lus10008567.g, Lus10008578.g, Lus10008585.g, Lus10008591.g, Lus10008592.g, Lus10008594.g, Lus10008595.g, Lus10008605.g, Lus10008610.g, Lus10008617.g, Lus10008628.g, Lus10008631.g, Lus10008637.g, Lus10008638.g, Lus10008669.g, Lus10008676.g, Lus10008678.g, Lus10008683.g, Lus10008688.g, Lus10008690.g,
Lus10008693.g, Lus10008700.g, Lus10008702.g, Lus10008719.g, Lus10008720.g, Lus10008729.g, Lus10008731.g, Lus10008732.g, Lus10008737.g, Lus10008739.g, Lus10008740.g, Lus10008741.g, Lus10008754.g, Lus10008772.g, Lus10008774.g, Lus10008779.g, Lus10008781.g, Lus10008782.g, Lus10008792.g, Lus10008796.g, Lus10008800.g, Lus10008801.g, Lus10008803.g, Lus10008809.g, Lus10008812.g,
Lus10008817.g, Lus10008820.g, Lus10008829.g, Lus10008842.g, Lus10008846.g, Lus10008847.g, Lus10008848.g, Lus10008853.g, Lus10008869.g, Lus10008870.g, Lus10008871.g, Lus10008872.g, Lus10008875.g, Lus10008879.g, Lus10008886.g, Lus10008893.g, Lus10008896.g, Lus10008902.g, Lus10008905.g, Lus10008906.g, Lus10008907.g, Lus10008910.g, Lus10008917.g, Lus10008930.g, Lus10008931.g,
Lus10008932.g, Lus10008933.g, Lus10008943.g, Lus10008944.g, Lus10008948.g, Lus10008950.g, Lus10008951.g, Lus10008954.g, Lus10008969.g, Lus10008980.g, Lus10008981.g, Lus10008984.g, Lus10008985.g, Lus10008988.g, Lus10008993.g, Lus10009004.g, Lus10009005.g, Lus10009012.g, Lus10009014.g, Lus10009019.g, Lus10009022.g, Lus10009023.g, Lus10009038.g, Lus10009039.g, Lus10009041.g,
Lus10009050.g, Lus10009056.g, Lus10009059.g, Lus10009065.g, Lus10009068.g, Lus10009069.g, Lus10009080.g, Lus10009083.g, Lus10009084.g, Lus10009099.g, Lus10009104.g, Lus10009112.g, Lus10009123.g, Lus10009129.g, Lus10009130.g, Lus10009132.g, Lus10009133.g, Lus10009135.g, Lus10009136.g, Lus10009137.g, Lus10009139.g, Lus10009147.g, Lus10009149.g, Lus10009155.g, Lus10009165.g
